Pentose phosphate pathway in Asanoa ishikariensis DSM 44718
Subsystem of EMBL GEMs Asanoa ishikariensis DSM 44718, a genome-scale metabolic model of Asanoa ishikariensis DSM 44718. It holds 14 reactions and 19 genes.
The model file names no subsystems; reactions are grouped by the subsystem or pathway that their identifiers have in BiGG, VMH, KEGG or MetaCyc, so a group may be only a fragment of its pathway.

- Sedoheptulose 1,7-bisphosphate <=> Dihydroxyacetone phosphate + D-Erythrose 4-phosphate in the cytosol. Sedoheptulose 1,7-bisphosphate D-glyceraldehyde-3-phosphate-lyase (EC 4.1.2.13), encoded by WP_090793367.1 or WP_090802975.1.
- Glyceraldehyde 3-phosphate + Sedoheptulose 7-phosphate <=> D-Erythrose 4-phosphate + D-Fructose 6-phosphate in the cytosol. Transaldolase (EC 2.2.1.2), encoded by WP_090790843.1.
- D-Erythrose 4-phosphate + D-Xylulose 5-phosphate <=> D-Fructose 6-phosphate + Glyceraldehyde 3-phosphate in the cytosol. Transketolase (EC 2.2.1.1), encoded by WP_090790845.1 or WP_090797402.1.
- Alpha-D-Ribose 5-phosphate + D-Xylulose 5-phosphate <=> Glyceraldehyde 3-phosphate + Sedoheptulose 7-phosphate in the cytosol. Transketolase (EC 2.2.1.1), encoded by WP_090790845.1 or WP_090797402.1.
- D-Glucose 6-phosphate + NADP+ <=> 6-phospho-D-glucono-1,5-lactone + H+ + NADPH in the cytosol. Glucose 6-phosphate dehydrogenase (EC 1.1.1.49), encoded by WP_090790128.1 or WP_090790841.1 or WP_090802303.1.
- 6-phospho-D-glucono-1,5-lactone + H2O => 6-Phospho-D-gluconate + H+ in the cytosol. 6-phosphogluconolactonase (EC 3.1.1.31), encoded by WP_090789093.1 or WP_090790837.1.
- 6-Phospho-D-gluconate => 2-Dehydro-3-deoxy-D-gluconate 6-phosphate + H2O in the cytosol. 6-phosphogluconate dehydratase (EC 4.2.1.12), encoded by WP_090803959.1.
- 2-Dehydro-3-deoxy-D-gluconate 6-phosphate => Glyceraldehyde 3-phosphate + Pyruvate in the cytosol. 2-dehydro-3-deoxy-phosphogluconate aldolase (EC 4.1.2.55), encoded by WP_090796048.1 or WP_090803167.1.
- 6-Phospho-D-gluconate + NADP+ => CO2 + NADPH + D-Ribulose 5-phosphate in the cytosol. Phosphogluconate dehydrogenase (EC 1.1.1.44), encoded by WP_090785958.1 or WP_090798967.1.
- D-Ribulose 5-phosphate <=> D-Xylulose 5-phosphate in the cytosol. Ribulose 5-phosphate 3-epimerase (EC 5.1.3.1), encoded by WP_090797116.1.
- Alpha-D-Ribose 5-phosphate <=> D-Ribulose 5-phosphate in the cytosol. Ribose-5-phosphate isomerase (EC 5.3.1.6), encoded by WP_090789303.1 or WP_090791501.1.
- D-Glucose 6-phosphate <=> Beta D glucose 6 phosphate in the cytosol. Glucose 6 phosphate isomerase (EC 5.3.1.9), encoded by WP_090791511.1.
- NADP+ + Beta D glucose 6 phosphate => 6-phospho-D-glucono-1,5-lactone + H+ + NADPH in the cytosol. Beta-D-Glucose-6-phosphate NADP+ 1-oxoreductase (EC 1.1.1.49), encoded by WP_090790128.1.
- H2O + Sedoheptulose 1,7-bisphosphate => Phosphate + Sedoheptulose 7-phosphate in the cytosol. Sedoheptulose-bisphosphatase (EC 3.1.3.37), no gene assigned.